One subsystem of AGORA2 Kurthia senegalensis JC8E, a genome-scale metabolic model of Kurthia senegalensis JC8E, version 2.01: 11 reactions and 10 genes.
Reactions are grouped by the subsystem they have in other AGORA2 strains.

1. 3-deoxy-D-arabino-heptulosonate 7-phosphate synthetase, EC 4.1.2.15
   D-Erythrose 4-phosphate + H2O + Phosphoenolpyruvate => 2-Dehydro-3-deoxy-D-arabino-heptonate 7-phosphate + phosphate  (cytoplasm)
   Genes: KSHG_RS07095 and unknown genes

2. 3-dehydroquinate synthase, EC 4.2.3.4
   2-Dehydro-3-deoxy-D-arabino-heptonate 7-phosphate => 3-Dehydroquinate + phosphate  (cytoplasm)
   Genes: KSHG_RS02035

3. 3-dehydroquinate dehydratase, irreversible, EC 4.2.1.10
   3-Dehydroquinate => 3-Dehydroshikimate + H2O  (cytoplasm)
   Genes: KSHG_RS05680

4. shikimate dehydrogenase, EC 1.1.1.25
   3-Dehydroshikimate + H+ + NADPH <=> NADP+ + Shikimate  (cytoplasm)
   Genes: KSHG_RS06130

5. shikimate kinase, EC 2.7.1.71
   ATP + Shikimate => ADP + H+ + Shikimate 5-phosphate  (cytoplasm)
   Genes: KSHG_RS05735

6. 3-phosphoshikimate 1-carboxyvinyltransferase, EC 2.5.1.19
   Phosphoenolpyruvate + Shikimate 5-phosphate <=> 5-O-(1-Carboxyvinyl)-3-phosphoshikimate + phosphate  (cytoplasm)
   Genes: KSHG_RS02015

7. chorismate synthase, EC 4.2.3.5
   5-O-(1-Carboxyvinyl)-3-phosphoshikimate => chorismate + phosphate  (cytoplasm)
   Genes: KSHG_RS02040

8. chorismate mutase, EC 5.4.99.5
   chorismate => Prephenate  (cytoplasm)
   Genes: KSHG_RS02030

9. L-arogenate:2-oxoglutarate aminotransferase, EC 2.6.1.57
   L-Arogenate + Oxaloacetate <=> L-aspartate + Prephenate  (cytoplasm)
   Genes: KSHG_RS02025

10. prephenate dehydratase, EC 4.2.1.51
   H+ + Prephenate => CO2 + H2O + keto-phenylpyruvate  (cytoplasm)
   Genes: KSHG_RS06380

11. Phenylalanine Transaminase, EC 2.6.1.1, 2.6.1.42, 2.6.1.5, 2.6.1.57, 2.6.1.58, 2.6.1.9
   2-Oxoglutarate + L-phenylalanine <=> L-glutamate + keto-phenylpyruvate  (cytoplasm)
   Genes: KSHG_RS02025 and KSHG_RS02025

Subsystem: Phenylalanine metabolism